Polypeptide chain elongation in Plasmodium knowlesi strain H

Class: Protein biosynthesis. Proteins placed by automatic annotation (unreviewed entries).

Other members. Genes: PKNH_1452500 (A0A384L433)
